Fatty acid metabolism in Chrysolophus pictus

Class: Lipid metabolism. Proteins placed by automatic annotation (unreviewed entries).

Member: palmitoyl-CoA hydrolase (EC 3.1.2.2). Genes: ENSCPIG00010013149.1 (A0A8C3LZF6)
  hexadecanoyl-CoA + H2O = hexadecanoate + CoA + H(+) [RHEA:16645]
  tetradecanoyl-CoA + H2O = tetradecanoate + CoA + H(+) [RHEA:40119]
  dodecanoyl-CoA + H2O = dodecanoate + CoA + H(+) [RHEA:30135]
  butanoyl-CoA + H2O = butanoate + CoA + H(+) [RHEA:40111]
Member. Genes: ENSCPIG00010000371.1 (A0A8C3KUX7)
  butanoyl-CoA + H2O = butanoate + CoA + H(+) [RHEA:40111]
Other members. Genes: ENSCPIG00010008148.1 (A0A8C3LQ29)
